One subsystem of Path2Models BMID000000141104, a genome-scale metabolic model of Sorghum bicolor: 23 reactions and 54 genes.
The model assigns no subsystems; reactions are grouped by the KEGG pathway of their KEGG reaction, so a group may be only a fragment of its pathway. Arrows are two-way because the pipeline did not curate directions.

1. 10-Formyltetrahydrofolate:L-methionyl-tRNA N-formyltransferase, EC 2.1.2.9
   (6S)-5,6,7,8-tetrahydrofolate + N-formylmethionyl-tRNA(fMet) ⇌ 10-formyltetrahydrofolate(2-) + Met-tRNA(Met)  (intracellular)
   Genes: SORBI_03g031530

2. L-Methionine:tRNAMet ligase (AMP-forming), EC 6.1.1.10
   H(+) + diphosphate(3-) + AMP + Met-tRNA(Met) ⇌ ATP + L-methionine zwitterion + tRNA(Met)  (intracellular)
   Genes: SORBI_01g042830 or SORBI_01g043330 or SORBI_04g029070

3. L-Cysteine:tRNA(Cys) ligase (AMP-forming), EC 6.1.1.16
   H(+) + ATP + L-cysteine zwitterion + tRNA(Cys) ⇌ diphosphate(3-) + AMP + L-cysteinyl-tRNA(Cys)  (intracellular)
   Genes: SORBI_01g047380 or SORBI_02g032450

4. L-glutamate:tRNA(Glu) ligase (AMP-forming), EC 6.1.1.17, 6.1.1.24
   ATP + L-glutamate + tRNA(Glu) ⇌ diphosphate(3-) + AMP + L-glutamyl-tRNA(Glu)  (intracellular)
   Genes: SORBI_01g019490 or SORBI_01g047560 or SORBI_04g001710

5. Glu-tRNA(Gln):L-glutamine amido-ligase(ADP-forming), EC 6.3.5.7
   H2O + ATP + L-glutamine zwitterion + L-glutamyl-tRNA(Glu) ⇌ 2 H(+) + ADP + L-glutamate + Gln-tRNA(Gln) + phosphate  (intracellular)
   Genes: SORBI_01g013180 or SORBI_05g020870 or SORBI_06g030390

6. L-Glutamine:tRNA(Gln) ligase (AMP-forming), EC 6.1.1.18
   H(+) + diphosphate(3-) + AMP + Gln-tRNA(Gln) ⇌ ATP + L-glutamine zwitterion + tRNA(Gln)  (intracellular)
   Genes: SORBI_03g003420 or SORBI_09g005690

7. Asp-tRNA(Asn):L-glutamine amido-ligase (ADP-forming), EC 6.3.5.6
   H2O + ATP + L-glutamine zwitterion + L-aspartyl-tRNA(Asn) ⇌ 2 H(+) + ADP + L-glutamate + Asn-tRNA(Asn) + phosphate  (intracellular)
   Genes: SORBI_01g013180 or SORBI_05g020870 or SORBI_06g030390

8. L-Asparagine:tRNA(Asn) ligase (AMP-forming), EC 6.1.1.22
   H(+) + diphosphate(3-) + AMP + Asn-tRNA(Asn) ⇌ L-asparagine zwitterion + ATP + tRNA(Asn)  (intracellular)
   Genes: SORBI_01g010060 or SORBI_01g039570 or SORBI_02g033440

9. L-Isoleucine:tRNA(Ile) ligase (AMP-forming), EC 6.1.1.5
   H(+) + diphosphate(3-) + AMP + L-isoleucyl-tRNA(Ile) ⇌ L-isoleucine zwitterion + ATP + tRNA(Ile)  (intracellular)
   Genes: SORBI_04g034870 or SORBI_04g035150 or SORBI_06g002780 or SORBI_10g025355

10. L-Histidine:tRNA(His) ligase (AMP-forming), EC 6.1.1.21
   H(+) + diphosphate(3-) + AMP + L-histidyl-tRNA(His) ⇌ L-histidine zwitterion + ATP + tRNA(His)  (intracellular)
   Genes: SORBI_03g003570 or SORBI_09g003930

11. L-Phenylalanine:tRNA(Ala) ligase (AMP-forming), EC 6.1.1.20
   H(+) + diphosphate(3-) + AMP + L-phenylalanyl-tRNA(Phe) ⇌ ATP + tRNA(Phe) + L-phenylalanine  (intracellular)
   Genes: SORBI_04g034020 or SORBI_07g027440 or SORBI_09g003950

12. glycine:tRNA(Gly) ligase (AMP-forming), EC 6.1.1.14
   H(+) + diphosphate(3-) + AMP + glycyl-tRNA(Gly) ⇌ glycine + ATP + tRNA(Gly)  (intracellular)
   Genes: SORBI_06g014710 or SORBI_07g025840 or SORBI_10g000400

13. L-Aspartate:tRNA(Asp) ligase (AMP-forming), EC 6.1.1.12, 6.1.1.23
   ATP + L-aspartate(1-) + tRNA(Asp) ⇌ diphosphate(3-) + AMP + L-aspartyl-tRNA(Asn)  (intracellular)
   Genes: SORBI_03g005710 or SORBI_04g003180

14. L-Serine:tRNA(Ser) ligase (AMP-forming), EC 6.1.1.11
   H(+) + diphosphate(3-) + AMP + L-seryl-tRNA(Ser) ⇌ ATP + L-serine + tRNA(Ser)  (intracellular)
   Genes: SORBI_01g043930 or SORBI_05g024270

15. L-serine:tRNASec ligase (AMP-forming), EC 6.1.1.11
   H(+) + ATP + L-serine + tRNA(Sec) ⇌ diphosphate(3-) + AMP + L-seryl-tRNA(Sec)  (intracellular)
   Genes: SORBI_01g043930 or SORBI_05g024270

16. L-Valine:tRNAVal ligase (AMP-forming), EC 6.1.1.9
   H(+) + diphosphate(3-) + AMP + L-valyl-tRNA(Val) ⇌ L-valine zwitterion + ATP + tRNA(Val)  (intracellular)
   Genes: SORBI_02g003650 or SORBI_07g004420

17. L-Alanine:tRNA(Ala) ligase (AMP-forming), EC 6.1.1.7
   H(+) + diphosphate(3-) + AMP + Ala-tRNA(Ala) ⇌ ATP + L-alanine zwitterion + tRNA(Ala)  (intracellular)
   Genes: SORBI_08g008230 or SORBI_10g008780

18. L-Lysine:tRNALys ligase (AMP-forming), EC 6.1.1.6
   H(+) + ATP + L-lysinium(1+) + MNXM95609 ⇌ diphosphate(3-) + AMP + L-lysyl-tRNA(Lys)  (intracellular)
   Genes: SORBI_01g002140 or SORBI_01g015530

19. L-Leucine:tRNA(Leu) ligase (AMP-forming), EC 6.1.1.4
   H(+) + diphosphate(3-) + AMP + Leu-tRNA(Leu) ⇌ L-leucine zwitterion + ATP + tRNA(Leu)  (intracellular)
   Genes: SORBI_01g038510 or SORBI_03g007890 or SORBI_06g031980

20. L-Threonine:tRNA(Thr) ligase (AMP-forming), EC 6.1.1.3
   H(+) + diphosphate(3-) + AMP + L-threonyl-tRNA(Thr) ⇌ L-threonine zwitterion + ATP + tRNA(Thr)  (intracellular)
   Genes: SORBI_01g012680 or SORBI_02g037830

21. L-Tryptophan -tRNA(Trp) ligase (AMP-forming), EC 6.1.1.2
   H(+) + diphosphate(3-) + AMP + L-tryptophyl-tRNA(Trp) ⇌ ATP + tRNA(Trp) + L-tryptophan zwitterion  (intracellular)
   Genes: SORBI_03g034270 or SORBI_08g017220

22. L-Tyrosine:tRNA(Tyr) ligase (AMP-forming), EC 6.1.1.1
   H(+) + diphosphate(3-) + AMP + L-tyrosyl-tRNA(Tyr) ⇌ ATP + L-tyrosine zwitterion + tRNA(Tyr)  (intracellular)
   Genes: SORBI_04g028140 or SORBI_04g028145 or SORBI_06g018696 or SORBI_06g018698 or SORBI_06g018870

23. L-proline:tRNA(Pro) ligase (AMP-forming), EC 6.1.1.15
   H(+) + diphosphate(3-) + AMP + L-prolyl-tRNA(Pro) ⇌ L-proline + ATP + tRNA(Pro)  (intracellular)
   Genes: SORBI_02g003730 or SORBI_07g025100 or SORBI_09g023590

Genes: SORBI_03g031530, SORBI_01g019490, SORBI_01g047560, SORBI_04g001710, SORBI_04g034870, SORBI_04g035150, SORBI_06g002780, SORBI_10g025355, SORBI_01g010060, SORBI_01g039570, SORBI_02g033440, SORBI_03g003570, SORBI_09g003930, SORBI_04g034020, SORBI_07g027440, SORBI_09g003950, SORBI_03g003420, SORBI_09g005690, SORBI_01g047380, SORBI_02g032450, SORBI_06g014710, SORBI_07g025840, SORBI_10g000400, SORBI_03g005710, SORBI_04g003180, SORBI_01g043930, SORBI_05g024270, SORBI_01g042830, SORBI_01g043330, SORBI_04g029070, SORBI_02g003650, SORBI_07g004420, SORBI_08g008230, SORBI_10g008780, SORBI_01g002140, SORBI_01g015530, SORBI_01g038510, SORBI_03g007890, SORBI_06g031980, SORBI_01g012680, SORBI_02g037830, SORBI_03g034270, SORBI_08g017220, SORBI_04g028140, SORBI_04g028145, SORBI_06g018696, SORBI_06g018698, SORBI_06g018870, SORBI_02g003730, SORBI_07g025100, SORBI_09g023590, SORBI_01g013180, SORBI_05g020870, SORBI_06g030390

Subsystem: Aminoacyl-tRNA biosynthesis